Pathway: Cysteine and methionine metabolism - Bacteroides finegoldii
KEGG pathway bfin00270
Organism: Bacteroides finegoldii (Prokaryotes > Bacteria > Bacteroidota > Bacteroides)
Genes are placed on KEGG's reference pathway by orthology. The organism may not use every step.
Class: Metabolism > Amino acid metabolism

Cysteine and methionine are sulfur-containing amino acids. Cysteine is synthesized from serine through different pathways in different organism groups. In bacteria and plants, cysteine is converted from serine (via acetylserine) by transfer of hydrogen sulfide. In animals, methionine-derived homocysteine is used as sulfur source and its condensation product with serine (cystathionine) is converted to cysteine. Cysteine is metabolized to pyruvate in multiple routes. Methionine is an essential amino acid, which animals cannot synthesize. In bacteria and plants, methionine is synthesized from aspartate. S-Adenosylmethionine (SAM), synthesized from methionine and ATP, is a methyl group donor in many important transfer reactions including DNA methylation for regulation of gene expression. SAM may also be used to regenerate methionine in the methionine salvage pathway.

## Cysteine biosynthesis, serine => cysteine (module M00021, complete in this genome)
1) L-Serine <=> O-Acetyl-L-serine. L-Serine + Acetyl-CoA <=> O-Acetyl-L-serine + CoA (R00586, EC 2.3.1.30). Catalysed by serine O-acetyltransferase: BFINE_10800, BFINE_33130.
2) O-Acetyl-L-serine + Hydrogen sulfide => L-Cysteine. O-Acetyl-L-serine + Hydrogen sulfide <=> L-Cysteine + Acetate (R00897, EC 2.5.1.47). Catalysed by cysteine synthase: BFINE_54020.

## Methionine biosynthesis, aspartate => homoserine => methionine (module M00017, partly present)
1) L-Aspartate => 4-Phospho-L-aspartate. ATP + L-Aspartate <=> ADP + 4-Phospho-L-aspartate (R00480, EC 2.7.2.4). Catalysed by aspartate kinase: BFINE_30430, BFINE_54570; bifunctional aspartokinase / homoserine dehydrogenase 1: thrA (BFINE_01240).
2) 4-Phospho-L-aspartate => L-Aspartate 4-semialdehyde. L-Aspartate 4-semialdehyde + Orthophosphate + NADP+ <=> 4-Phospho-L-aspartate + NADPH + H+ (R02291, EC 1.2.1.11). Catalysed by aspartate-semialdehyde dehydrogenase: asd (BFINE_04030).
3) L-Aspartate 4-semialdehyde <=> L-Homoserine. L-Homoserine + NAD+ <=> L-Aspartate 4-semialdehyde + NADH + H+ (R01773, EC 1.1.1.3). Catalysed by bifunctional aspartokinase / homoserine dehydrogenase 1: thrA. Alternatively: L-Homoserine + NADP+ <=> L-Aspartate 4-semialdehyde + NADPH + H+ (R01775, EC 1.1.1.3). Catalysed by bifunctional aspartokinase / homoserine dehydrogenase 1: thrA.
4) L-Homoserine <=> O-Succinyl-L-homoserine. Succinyl-CoA + L-Homoserine <=> CoA + O-Succinyl-L-homoserine (R01777, EC 2.3.1.46). Catalysed by homoserine O-succinyltransferase/O-acetyltransferase: metA (BFINE_01370).
5) O-Succinyl-L-homoserine => L-Cystathionine. Reaction R03260. No gene is listed for this step.
6) From the product of step 3: L-Homoserine => O-Phospho-L-homoserine. Reaction R01771. No gene is listed for this step.
7) O-Phospho-L-homoserine => L-Cystathionine. Reaction R13363. No gene is listed for this step.
8) L-Cystathionine => L-Homocysteine. L-Cystathionine + H2O <=> L-Homocysteine + Ammonia + Pyruvate (R01286, EC 4.4.1.13). Catalysed by cysteine-S-conjugate beta-lyase: BFINE_20760.
9) L-Homocysteine => L-Methionine. Reaction R00946 or R04405. No gene is listed for this step.

## Methionine degradation (module M00035, partly present)
1) L-Methionine => S-Adenosyl-L-methionine. Orthophosphate + Diphosphate + S-Adenosyl-L-methionine <=> ATP + L-Methionine + H2O (R00177, EC 2.5.1.6). Catalysed by S-adenosylmethionine synthetase: BFINE_11210.
2) S-Adenosyl-L-methionine => S-Adenosyl-L-homocysteine. S-Adenosyl-L-methionine + DNA cytosine <=> S-Adenosyl-L-homocysteine + 5-Methylcytosine in DNA (R04858, EC 2.1.1.37). Catalysed by DNA (cytosine-5)-methyltransferase 1: BFINE_13120, BFINE_16000.
3) S-Adenosyl-L-homocysteine => L-Homocysteine. S-Adenosyl-L-homocysteine + H2O <=> Adenosine + L-Homocysteine (R00192, EC 3.13.2.1). Catalysed by adenosylhomocysteinase: ahcY (BFINE_15240).
4) L-Serine + L-Homocysteine => L-Cystathionine. Reaction R01290. No gene is listed for this step.

## Further reactions
  5'-Methylthioadenosine => 5-Methylthio-D-ribose. 5'-Methylthioadenosine + H2O <=> Adenine + 5-Methylthio-D-ribose (R01401, EC 3.2.2.9). Catalysed by adenosylhomocysteine nucleosidase: BFINE_26710.
  5'-Methylthioadenosine => S-Methyl-5-thio-D-ribose 1-phosphate. 5'-Methylthioadenosine + Orthophosphate <=> Adenine + S-Methyl-5-thio-D-ribose 1-phosphate (R01402, EC 2.4.2.28). Catalysed by purine-nucleoside/S-methyl-5'-thioadenosine phosphorylase / adenosine deaminase: BFINE_26320.
  S-Adenosyl-L-homocysteine => S-Ribosyl-L-homocysteine. S-Adenosyl-L-homocysteine + H2O <=> S-Ribosyl-L-homocysteine + Adenine (R00194, EC 3.2.2.9). Catalysed by adenosylhomocysteine nucleosidase: BFINE_26710.
  Methanethiol => L-Methionine. O-Acetyl-L-homoserine + Methanethiol <=> L-Methionine + Acetate (R00651, EC 2.5.1.49). Catalysed by O-acetylhomoserine (thiol)-lyase: BFINE_01130, BFINE_54710, BFINE_54720.
  L-Homoserine => O-Acetyl-L-homoserine. Acetyl-CoA + L-Homoserine <=> CoA + O-Acetyl-L-homoserine (R01776, EC 2.3.1.31). Catalysed by homoserine O-succinyltransferase/O-acetyltransferase: metA.
  O-Acetyl-L-homoserine => L-Homocysteine. O-Acetyl-L-homoserine + Hydrogen sulfide <=> L-Homocysteine + Acetate (R01287, EC 2.5.1.49). Catalysed by O-acetylhomoserine (thiol)-lyase: BFINE_01130, BFINE_54710, BFINE_54720.
  O-Acetyl-L-homoserine => L-Homocysteine. O-Acetyl-L-homoserine + Thiosulfate + Thioredoxin + H+ <=> L-Homocysteine + Sulfite + Thioredoxin disulfide + Acetate (R02026). Catalysed by O-acetylhomoserine (thiol)-lyase: BFINE_01130, BFINE_54710, BFINE_54720.
  2-Oxobutanoate <=> (S)-2-Aminobutanoate. (S)-2-Aminobutanoate + 2-Oxoglutarate <=> 2-Oxobutanoate + L-Glutamate (R10991, EC 2.6.1.42). Catalysed by branched-chain amino acid aminotransferase: BFINE_18200.
  L-Cysteine <=> Pyruvate. L-Cysteine + H2O <=> Hydrogen sulfide + Pyruvate + Ammonia (R00782, EC 4.4.1.13). Catalysed by cysteine-S-conjugate beta-lyase: BFINE_20760.
  3-Sulfino-L-alanine <=> L-Alanine + Sulfur dioxide (R00863, EC 4.1.1.12). Catalysed by aspartate 4-decarboxylase: BFINE_35610.
  3-Sulfino-L-alanine => 3-Sulfinylpyruvate. 3-Sulfino-L-alanine + 2-Oxoglutarate <=> 3-Sulfinylpyruvate + L-Glutamate (R02619, EC 2.6.1.1). Catalysed by aspartate aminotransferase: BFINE_01400, BFINE_29040.
  L-Cysteine <=> Mercaptopyruvate. L-Cysteine + 2-Oxoglutarate <=> Mercaptopyruvate + Glutamate (R00896, EC 2.6.1.1). Catalysed by aspartate aminotransferase: BFINE_01400, BFINE_29040.
  L-Cysteate <=> 3-Sulfopyruvate. L-Cysteate + 2-Oxoglutarate <=> 3-Sulfopyruvate + L-Glutamate (R02433, EC 2.6.1.1). Catalysed by aspartate aminotransferase: BFINE_01400, BFINE_29040.
  L-Cystine => Thiocysteine. L-Cystine + H2O <=> Pyruvate + Ammonia + Thiocysteine (R02408, EC 4.4.1.13). Catalysed by cysteine-S-conjugate beta-lyase: BFINE_20760.
  L-Serine => Dehydroalanine. L-Serine <=> Dehydroalanine + H2O (R00590, EC 4.3.1.17). Catalysed by L-serine dehydratase: BFINE_49620.
  O-Phospho-L-serine <=> 3-Phosphonooxypyruvate. O-Phospho-L-serine + 2-Oxoglutarate <=> 3-Phosphonooxypyruvate + L-Glutamate (R04173, EC 2.6.1.52). Catalysed by phosphoserine aminotransferase: serC (BFINE_39970).
  3-Phosphonooxypyruvate <=> 3-Phospho-D-glycerate. 3-Phospho-D-glycerate + NAD+ <=> 3-Phosphonooxypyruvate + NADH + H+ (R01513, EC 1.1.1.95). Catalysed by D-3-phosphoglycerate dehydrogenase / 2-oxoglutarate reductase: BFINE_39950.
  O-Phospho-L-serine => L-Cysteine. O-Phospho-L-serine + Hydrogen sulfide <=> L-Cysteine + Orthophosphate (R07274, EC 2.5.1.47). Catalysed by cysteine synthase: BFINE_54020.
  L-Methionine S-oxide => L-Methionine. L-Methionine + Thioredoxin disulfide + H2O <=> L-Methionine S-oxide + Thioredoxin (R02025, EC 1.8.4.14). Catalysed by L-methionine (R)-S-oxide reductase: BFINE_53670.
  (2R)-3-Sulfolactate <=> 3-Sulfopyruvate. (2R)-3-Sulfolactate + NAD+ <=> 3-Sulfopyruvate + NADH + H+ (R07136, EC 1.1.1.37). Catalysed by malate dehydrogenase: BFINE_17190, mdh (BFINE_18310).

## Compounds on the reference map, across all species
S-Adenosyl-L-methionine; S-Adenosyl-L-homocysteine; Pyruvate; L-Alanine; L-Aspartate; Glutathione; Sulfate; L-Serine; L-Methionine; Sulfite; L-Cysteine; 2-Oxobutanoate; L-Homocysteine; 5'-Methylthioadenosine; 3-Phospho-D-glycerate; L-Homoserine; Hydrogen sulfide; Methanethiol; L-Aspartate 4-semialdehyde; L-Cystine; L-Cysteate; 3-Sulfino-L-alanine; D-Cysteine; Mercaptopyruvate; O-Acetyl-L-serine; O-Phospho-L-serine; O-Acetyl-L-homoserine; O-Succinyl-L-homoserine; S-Adenosylmethioninamine; 4-Methylthio-2-oxobutanoic acid; 1-Aminocyclopropane-1-carboxylate; L-Homocystine; Thiocysteine; Dehydroalanine; L-Cystathionine; (S)-2-Aminobutanoate; L-Methionine S-oxide; 4-Phospho-L-aspartate; 5-Methylthio-D-ribose; N-Formylmethionine; 3-Phosphonooxypyruvate; S-Inosyl-L-homocysteine; S-Ribosyl-L-homocysteine; S-Methyl-5-thio-D-ribose 1-phosphate; S-Methyl-5-thio-D-ribulose 1-phosphate; Nicotianamine; Aminoacyl-L-methionine; S-Glutathionyl-L-cysteine; 3-Sulfinylpyruvate; 3-Sulfopyruvate; 3-Mercaptolactate; S-Sulfo-L-cysteine; Ethylene; 3-(Methylthio)propanoate; Sulfur dioxide; 1-Deoxy-D-xylulose 5-phosphate; HSO3-; (S)-3-Sulfolactate; (2R)-3-Sulfolactate; 1,2-Dihydroxy-5-(methylthio)pent-1-en-3-one; 2,3-Diketo-5-methylthiopentyl-1-phosphate; 2-Hydroxy-3-keto-5-methylthiopentenyl-1-phosphate; N-Acyl-L-homoserine lactone; 5'-S-Methyl-5'-thioinosine; gamma-L-Glutamyl-L-2-aminobutyrate; Ophthalmate; S-Methyl-1-thio-D-xylulose 5-phosphate

## Modules complete in this genome
  Cysteine biosynthesis, serine => cysteine (M00021)

## Related pathways
  Glycolysis / Gluconeogenesis; Alanine, aspartate and glutamate metabolism; Glycine, serine and threonine metabolism; Valine, leucine and isoleucine biosynthesis; Taurine and hypotaurine metabolism; Glutathione metabolism; Pyruvate metabolism; Propanoate metabolism; Pantothenate and CoA biosynthesis; Terpenoid backbone biosynthesis; Sulfur metabolism
